2-dehydro-3-deoxy-D-gluconate degradation in Moellerella wisconsensis ATCC 35017

Class: Carbohydrate acid metabolism. Proteins placed by automatic annotation (unreviewed entries).

Sub-pathway: D-glyceraldehyde 3-phosphate and pyruvate from 2-dehydro-3-deoxy-D-gluconate
Step 2 of 2: 2-dehydro-3-deoxy-phosphogluconate aldolase (EC 4.1.2.14); 2-dehydro-3-deoxy-phosphogluconate/2-dehydro-3-deoxy-6-phosphogalactonate aldolase (EC 4.1.2.55). Genes: M992_1319 (A0A0N0Z877), M992_0868 (A0A0N0Z9I7)
  2-dehydro-3-deoxy-6-phospho-D-gluconate = D-glyceraldehyde 3-phosphate + pyruvate [RHEA:17089]
